Organism: Duganella alba. Proteins placed by automatic annotation (unreviewed entries).

Member: UDP-glucose 4-epimerase (EC 5.1.3.2). Genes: galE (GJ697_19870, A0A6L5QK95)
  UDP-alpha-D-glucose = UDP-alpha-D-galactose [RHEA:22168]

Pathway: galactose metabolism (carbohydrate metabolism) in Duganella alba.
